Organism: Beta vulgaris subsp. vulgaris
Source: SugarbeetCyc enzyme list, placed on PMN pathways by enzyme name (computationally predicted pathway/genome database)

Reaction steps:
1. spermidine + NAD+ => (E)-(4-aminobutylidene)(3-aminopropyl)amine + NADH + H+
   enzyme: deoxyhypusine synthase, encoded by BV6_140210_FNNK
2. (E)-(4-aminobutylidene)(3-aminopropyl)amine + a [deoxyhypusine synthase]-L-lysine => a [deoxyhypusine synthase]-N-(4-aminobutylidene)-lysine + propane-1,3-diamine
   enzyme: deoxyhypusine synthase, encoded by BV6_140210_FNNK
3. a [deoxyhypusine synthase]-N-(4-aminobutylidene)-lysine + an [eIF5A-precursor]-lysine => an [eIF5A-precursor]-N-(4-aminobutylidene)-lysine + a [deoxyhypusine synthase]-L-lysine + H+
   enzyme: deoxyhypusine synthase, encoded by BV6_140210_FNNK
4. an [eIF5A-precursor]-N-(4-aminobutylidene)-lysine + NADH + H+ => an [eIF5A-precursor]-deoxyhypusine + NAD+
   enzyme: deoxyhypusine synthase, encoded by BV6_140210_FNNK
5. an [eIF5A-precursor]-deoxyhypusine + dioxygen + a reduced two electron carrier => an [eIF5A]-hypusine + H2O + an oxidized electron carrier (EC 1.14.99.29)
   enzyme: deoxyhypusine hydroxylase, encoded by BV5_120820_ZQKA

Genes (2): BV6_140210_FNNK, BV5_120820_ZQKA

This is the pathway hypusine biosynthesis

Identifier: PWY-5905
Pathway class: Modification of Amino Acid Within Proteins
Evidence in the reference record: computational

Summary (from the reference record of this pathway):
The eucaryotic translation initiation factor 5A (elF-5A) present in all eucaryotic cells undergo post translational modification to become activate, which then participates in the initiation of protein synthesis. The elF-5A modification involves the addition of a butylamine residue derived from spermidine to a highly conserved lysine in the elF-5A [PMID 11278418]. This results in the formation of an unusual amino acid called hypusine and yields the activated elF-5A. The biosynthesis of hypusine occurs exclusively in this protein by two enzymatic steps, the first being deoxyhypusine synthase and the second being deoxyhypusine hydroxylase [PMID 10542236]. The biosynthesis of hypusine involves two enzymatic steps, the first of these enzymes have been isolated and characterized from several plants and homologue's for the second have been identified in Arabidopsis and Oryza genome sequence, though their isolation has not been done yet. In tomato, the finding that there is an increase in the abundance of DHS mRNA as well as elf5A mRNA senescing flowers and fruits as well as environmentally stressed leaves indicates that this enzyme plays a role in programmed cell death [PMID 11278418]. The antisense suppression of deoxyhypusine synthase in tomato dealys fruit softening and alters growth and development [PMID 15951486]. The biosynthesis of hypusine is found in eukaryotes and the DHS and DOHH enzymes are highly conserved indicating that the fundamental cellular function of elF5A is maintained in mammalian cell proliferation. The strict substrate specificity for hypusine modification provides a window for drug targeting of the enzymes involved in biosynthesis particularly in aberrant cell proliferation [PMID 17476569].
